Cyanoamino acid metabolism - Streptomyces subrutilus
KEGG pathway ssub00460
Organism: Streptomyces subrutilus (Prokaryotes > Bacteria > Actinomycetota > Streptomyces)
Derived from the reference map by orthology, which does not show that the pathway is active here.
Class: Metabolism > Metabolism of other amino acids

Reactions
  L-Asparagine => L-Aspartate. L-Asparagine + H2O <=> L-Aspartate + Ammonia (R00485, EC 3.5.1.1). Catalysed by L-asparaginase: CP968_08645.
  3-Cyano-L-alanine => gamma-Glutamyl-beta-cyanoalanine. 3-Cyano-L-alanine + L-Glutamate <=> gamma-Glutamyl-beta-cyanoalanine + H2O (R03970, EC 2.3.2.2). Catalysed by gamma-glutamyltranspeptidase / glutathione hydrolase: ggt (CP968_07130).
  3-Aminopropiononitrile => gamma-Glutamyl-beta-aminopropiononitrile. 3-Aminopropiononitrile + L-Glutamate <=> gamma-Glutamyl-beta-aminopropiononitrile + H2O (R03971, EC 2.3.2.2). Catalysed by gamma-glutamyltranspeptidase / glutathione hydrolase: ggt.
  Dhurrin => (S)-4-Hydroxymandelonitrile. Dhurrin + H2O <=> (S)-4-Hydroxymandelonitrile + beta-D-Glucose (R10035, EC 3.2.1.21). Catalysed by beta-glucosidase: CP968_22855, CP968_28150, CP968_30165; beta-glucosidase: CP968_21290, CP968_30195.
  Glycine <=> L-Serine. 5,10-Methylenetetrahydrofolate + Glycine + H2O <=> Tetrahydrofolate + L-Serine (R00945, EC 2.1.2.1). Catalysed by glycine hydroxymethyltransferase: CP968_10430, CP968_10980, CP968_13330, CP968_32275.
  Prunasin => Mandelonitrile. Prunasin + H2O <=> Mandelonitrile + D-Glucose (R02558, EC 3.2.1.21). Catalysed by beta-glucosidase: CP968_22855, CP968_28150, CP968_30165; beta-glucosidase: CP968_21290, CP968_30195.
  Amygdalin => Prunasin. Prunasin + D-Glucose <=> Amygdalin + H2O (R02985, EC 3.2.1.21). Catalysed by beta-glucosidase: CP968_22855, CP968_28150, CP968_30165; beta-glucosidase: CP968_21290, CP968_30195.
  Lotaustralin => (2R)-2-Hydroxy-2-methylbutanenitrile. Lotaustralin + H2O <=> (2R)-2-Hydroxy-2-methylbutanenitrile + beta-D-Glucose (R10039, EC 3.2.1.21). Catalysed by beta-glucosidase: CP968_22855, CP968_28150, CP968_30165; beta-glucosidase: CP968_21290, CP968_30195.
  Linamarin => Acetone cyanohydrin. Linamarin + H2O <=> Acetone cyanohydrin + beta-D-Glucose (R10040, EC 3.2.1.21). Catalysed by beta-glucosidase: CP968_22855, CP968_28150, CP968_30165; beta-glucosidase: CP968_21290, CP968_30195.
